Organism: Lactuca sativa
Source: MapMan bin assignment (PLAZA 5.0)

Genes assigned to this bin (2):
- Lsat_1_v5_gn_7_71720
- Lsat_1_v5_gn_5_65061

MapMan bin: Protein biosynthesis > organelle machinery > mitochondrial ribosome > large ribosomal subunit proteome > component mtRPL18
Identifier: 17.7.1.1.17
Parent bin: Protein biosynthesis > organelle machinery > mitochondrial ribosome > large ribosomal subunit proteome
